Target: Snph
Organism: Mus musculus (translated from human by orthology)
Evidence: text mining, prediction, high-throughput screens or automatic expansion of pathway diagrams; not curated as such by hand
Identifier: Q80U23
Protein name: Syntaphilin

Text-mined or predicted regulation:
Cdk2 (Cyclin-dependent kinase 2) acts on Snph [NetworKIN; PMID 17570479]
Gsk3b (Glycogen synthase kinase-3 beta) acts on Snph [NetworKIN; PMID 17570479]
Rps6ka3 (Ribosomal protein S6 kinase alpha-3) acts on Snph [NetworKIN; PMID 17570479]
Transcription factors without a cited paper, each regulates transcription of Snph: Ctcf, Egr1, Esr1, Ets1, Fos, Hnf4a, Znf263 [PAZAR, DoRothEA confidence D]